dTMP de novo biosynthesis (mitochondrial) in Saccharina latissima
Subsystem of 16bestgem Saccharina latissima FEMALE, a genome-scale metabolic model of Saccharina latissima. It holds 3 reactions and 13 genes.

1. 5,6,7,8-Tetrahydrofolate:NADP+ oxidoreductase (DIHYDROFOLATEREDUCT-RXN)
   a 7,8-dihydrofolate + NADPH + H+ => a tetrahydrofolate + NADP+  (cytosol)
   Genes: (S_latissima_F_contig2036_6140_1) or (S_latissima_F_contig804_15918_1) or (S_latissima_F_contig1124_1029_1) or (S_latissima_F_contig804_15918_1 and S_latissima_F_contig356_10392_1) or (S_latissima_F_contig2036_6140_1 and S_latissima_F_contig1124_1029_1) or (S_latissima_F_contig2205_6795_1) or (S_latissima_F_contig138_2832_1)

2. 5,10-Methylenetetrahydrofolate:glycine hydroxymethyltransferase (GLYOHMETRANS-RXN)
   L-serine + a tetrahydrofolate <=> glycine + a 5,10-methylenetetrahydrofolate + H2O  (cytosol)
   Genes: (S_latissima_F_contig235_7342_1) or (S_latissima_F_contig412_11337_1) or (S_latissima_F_contig62_14007_1)

3. 5,10-Methylenetetrahydrofolate:dUMP C-methyltransferase (THYMIDYLATESYN-RXN)
   a 5,10-methylenetetrahydrofolate + dUMP => dTMP + a 7,8-dihydrofolate  (cytosol)
   Genes: (S_latissima_F_contig576_13530_1) or (S_latissima_F_contig889_16723_1) or (S_latissima_F_contig2036_6140_1 and S_latissima_F_contig1124_1029_1) or (S_latissima_F_contig1283_2141_1) or (S_latissima_F_contig804_15918_1 and S_latissima_F_contig356_10392_1) or (S_latissima_F_contig1124_1029_1) or (S_latissima_F_contig804_15918_1) or (S_latissima_F_contig2036_6140_1) or (S_latissima_F_contig1519_3638_1)

Genes: S_latissima_F_contig2036_6140_1, S_latissima_F_contig804_15918_1, S_latissima_F_contig1124_1029_1, S_latissima_F_contig356_10392_1, S_latissima_F_contig2205_6795_1, S_latissima_F_contig138_2832_1, S_latissima_F_contig235_7342_1, S_latissima_F_contig412_11337_1, S_latissima_F_contig62_14007_1, S_latissima_F_contig576_13530_1, S_latissima_F_contig889_16723_1, S_latissima_F_contig1283_2141_1, S_latissima_F_contig1519_3638_1